Pathway: Streptomycin biosynthesis - Sphingobacterium psychroaquaticum
KEGG pathway spsc00521
Organism: Sphingobacterium psychroaquaticum (Prokaryotes > Bacteria > Bacteroidota > Sphingobacterium)
The steps and any description are KEGG's general ones. This genome's genes are matched to them by orthology.
Class: Metabolism > Biosynthesis of other secondary metabolites

Streptomycin is an aminocyclitol-aminoglycoside antibiotic produced by Streptomyces griseus. Streptomycin consists of aminocyclitol (streptidine), 6-deoxyhexose (streptose), and N-methyl-L-glucosamine moieties, which are formed by independent biosynthetic pathways. All of the moieties are derived from D-glucose. The streptidine moiety is synthesized via myo-inositol, which is then oxidized at C-1 and transaminated to give scyllo-inosamine. After phosphorylation, the compound is transamidinated by arginine. The same procedure is repeated at the C-3 position. The streptose moiety is made from D-glucose via a dTDP-glucose pathway. The exact biosynthetic route for the N-methyl-L-glucosamine moiety is unknown, though the biosynthetic gene cluster have been proposed.

dTDP-L-Rha biosynthesis, Glc-1P => dTDP-L-Rha (module M00793, complete in this genome):
1) D-Glucose 1-phosphate => dTDP-glucose. dTTP + D-Glucose 1-phosphate <=> Diphosphate + dTDP-glucose (R02328, EC 2.7.7.24). Catalysed by glucose-1-phosphate thymidylyltransferase: E2P86_16695.
2) dTDP-glucose => dTDP-4-oxo-6-deoxy-D-glucose. dTDP-glucose <=> dTDP-4-oxo-6-deoxy-D-glucose + H2O (R06513, EC 4.2.1.46). Catalysed by dTDP-glucose 4,6-dehydratase: rfbB (E2P86_16710), E2P86_16740.
3) dTDP-4-oxo-6-deoxy-D-glucose <=> dTDP-4-dehydro-beta-L-rhamnose (R06514, EC 5.1.3.13). Catalysed by dTDP-4-dehydrorhamnose 3,5-epimerase: rfbC (E2P86_16705).
4) dTDP-4-dehydro-beta-L-rhamnose => dTDP-L-rhamnose. dTDP-L-rhamnose + NADP+ <=> dTDP-4-dehydro-beta-L-rhamnose + NADPH + H+ (R02777, EC 1.1.1.133). Catalysed by dTDP-4-dehydrorhamnose reductase: E2P86_14950, rfbD (E2P86_16700).

Further reactions:
* D-Glucose 1-phosphate <=> D-Glucose 6-phosphate (R08639, EC 5.4.2.2). Catalysed by phosphoglucomutase: E2P86_00830.
* D-Glucose 6-phosphate <=> 1D-myo-Inositol 3-phosphate (R07324, EC 5.5.1.4). Catalysed by myo-inositol-1-phosphate synthase: E2P86_11940.
* myo-Inositol => 2,4,6/3,5-Pentahydroxycyclohexanone. myo-Inositol + NAD+ <=> 2,4,6/3,5-Pentahydroxycyclohexanone + NADH + H+ (R01183, EC 1.1.1.18). Catalysed by myo-inositol 2-dehydrogenase / D-chiro-inositol 1-dehydrogenase: E2P86_05360, E2P86_07780, E2P86_13585.

Compounds on the reference map, across all species:
D-Glucose; D-Glucose 6-phosphate; D-Glucose 1-phosphate; myo-Inositol; Streptomycin; dTDP-4-dehydro-beta-L-rhamnose; 2,4,6/3,5-Pentahydroxycyclohexanone; dTDP-glucose; Streptidine 6-phosphate; Streptomycin 6-phosphate; 1-Amino-1-deoxy-scyllo-inositol; Dihydrostreptomycin 6-phosphate; 1-Amino-1-deoxy-scyllo-inositol 4-phosphate; 1-Guanidino-1-deoxy-scyllo-inositol 4-phosphate; 1D-1-Guanidino-3-amino-1,3-dideoxy-scyllo-inositol; dTDP-L-rhamnose; dTDP-L-dihydrostreptose; 1D-myo-Inositol 3-phosphate; 1-Guanidino-1-deoxy-scyllo-inositol; 1D-1-Guanidino-1-deoxy-3-dehydro-scyllo-inositol; O-(1->4)-alpha-L-Dihydrostreptosyl-streptidine 6-phosphate; NDP-N-methyl-L-glucosamine; N1-Amidinostreptamine 6-phosphate; dTDP-4-oxo-6-deoxy-D-glucose

Modules complete in this genome:
* dTDP-L-Rha biosynthesis, Glc-1P => dTDP-L-Rha (M00793)

Drugs:
* Streptomycin (INN)

Related pathways:
* Polyketide sugar unit biosynthesis
